A KEGG organism pathway
Organism: Staphylothermus hellenicus (Prokaryotes > Archaea > Thermoproteota > Staphylothermus)
The steps and any description are KEGG's general ones. This genome's genes are matched to them by orthology.

## Genes
  Shell_0643: ERCC4 domain protein [K10848; EC 3.1.-.-]
  Shell_0153: proliferating cell nuclear antigen PcnA [K04802]
  Shell_1079: Proliferating cell nuclear antigen, PCNA [K04802]
  Shell_1459: Proliferating cell nuclear antigen, PCNA [K04802]
  Shell_1131: DNA ligase I, ATP-dependent Dnl1 [K10747; EC 6.5.1.1, 6.5.1.6, 6.5.1.7]

Name of this pathway: Nucleotide excision repair - Staphylothermus hellenicus
KEGG pathway shc03420
Class: Genetic Information Processing > Replication and repair
